MapMan bin: Cell wall organisation > hemicellulose > xylan > modification and degradation > xylan O-acetyltransferase (XOAT)
Species: Oryza sativa Kitaake
Database: MapMan bin assignment (PLAZA 5.0)
Identifier: 21.2.2.2.2
Parent bin: Cell wall organisation > hemicellulose > xylan > modification and degradation

Genes assigned to this bin (14):
OsKitaake01g387800, OsKitaake03g140000, OsKitaake03g140300, OsKitaake03g391100, OsKitaake03g391400, OsKitaake03g391500, OsKitaake05g128700, OsKitaake05g129700, OsKitaake05g193500, OsKitaake07g284100, OsKitaake11g000224, OsKitaake11g001800, OsKitaake12g003266, OsKitaake12g004800
